Urea degradation in Brassica napus

Class: Nitrogen metabolism. Proteins placed by automatic annotation (unreviewed entries).

Sub-pathway: CO(2) and NH(3) from urea (urease route)
Step 1 of 1: urease (EC 3.5.1.5). Genes: BnaA02g13220D (GSBRNA2T00070170001, A0A078FI34), BnaC02g45820D (GSBRNA2T00003840001, A0A078IR89)
  urea + 2 H2O + H(+) = hydrogencarbonate + 2 NH4(+) [RHEA:20557]
